Pentose phosphate pathway in Bacillus selenitireducens MLS10

Genome GCF_000093085.1 (Bacilli); 5 of 8 orthologous groups present.

- Pgl, 6-phosphogluconolactonase (COG0363; EC 3.1.1.31): BSEL_RS00990 (WP_013171155.1, 246 aa)
  6-phospho-D-glucono-1,5-lactone + H2O = 6-phospho-D-gluconate + H(+)
- Rpe, Ribulose-5-phosphate 3-epimerase (COG0036; EC 5.1.3.1): BSEL_RS08705 (WP_013172629.1, 214 aa)
  D-ribulose 5-phosphate = D-xylulose 5-phosphate
- RpiB, Ribose 5-phosphate isomerase B (COG0698; EC 5.3.1.6): BSEL_RS16025 (WP_013174054.1, 150 aa)
  aldehydo-D-ribose 5-phosphate = D-ribulose 5-phosphate
- TktA, Transketolase (COG0021; EC 2.2.1.1): BSEL_RS09410 (WP_013172764.1, 665 aa)
  D-sedoheptulose 7-phosphate + D-glyceraldehyde 3-phosphate = aldehydo-D-ribose 5-phosphate + D-xylulose 5-phosphate
- TalB, Transaldolase (COG0176; EC 2.2.1.2): BSEL_RS16085 (WP_013174066.1, 214 aa)
  D-sedoheptulose 7-phosphate + D-glyceraldehyde 3-phosphate = D-erythrose 4-phosphate + beta-D-fructose 6-phosphate
Not found in this genome: Zwf (COG0364), Gnd (COG0362), RpiA (COG0120)
